# Predicted complex LDHAL6A-LDHC
Organism: Homo sapiens
Complex Portal accession: CPX-13432

Components:
LDHC (L-lactate dehydrogenase C chain, UniProt P07864)
LDHAL6A (L-lactate dehydrogenase A-like 6A, UniProt Q6ZMR3)

hu.MAP: huMAP3_06045.1
Evidence: machine learning method evidence used in automatic assertion (ECO:0008004)